A KEGG organism pathway
Organism: Acinetobacter shaoyimingii (Prokaryotes > Bacteria > other Gammaproteobacteria > Acinetobacter)
Derived from the reference map by orthology, which does not show that the pathway is active here.

[Reactions]
L-Selenocysteine => L-Alanine + Hydrogen selenide. L-Selenocysteine + Reduced acceptor <=> Hydrogen selenide + L-Alanine + Acceptor (R03599, EC 4.4.1.16). Catalysed by cysteine desulfurase / selenocysteine lyase: G8E00_06590.
Selenate => Adenylyl selenate. ATP + Selenate <=> Diphosphate + Adenylyl selenate (R04929, EC 2.7.7.4). Catalysed by sulfate adenylyltransferase subunit 1: cysN (G8E00_04580); sulfate adenylyltransferase subunit 2: cysD (G8E00_04575).
L-Selenocystathionine => Selenohomocysteine. L-Selenocystathionine + H2O <=> Selenohomocysteine + Ammonia + Pyruvate (R04941, EC 4.4.1.13). Catalysed by cysteine-S-conjugate beta-lyase: G8E00_02090.
Selenohomocysteine => L-Selenomethionine. Selenohomocysteine + 5-Methyltetrahydropteroyltri-L-glutamate <=> L-Selenomethionine + Tetrahydropteroyltri-L-glutamate (R09365, EC 2.1.1.13, 2.1.1.14). Catalysed by 5-methyltetrahydrofolate--homocysteine methyltransferase: metH (G8E00_04440); 5-methyltetrahydropteroyltriglutamate--homocysteine methyltransferase: G8E00_11010.
L-Selenomethionine => Selenomethionyl-tRNA(Met). ATP + L-Selenomethionine + tRNA(Met) <=> AMP + Diphosphate + Selenomethionyl-tRNA(Met) (R04773, EC 6.1.1.10). Catalysed by methionyl-tRNA synthetase: metG (G8E00_12450).
Selenite => Hydrogen selenide. Hydrogen selenide + 3 NADP+ + 3 H2O <=> Selenite + 3 NADPH + 5 H+ (R03596, EC 1.8.1.9). Catalysed by thioredoxin reductase (NADPH): trxB (G8E00_04095), trxB (G8E00_15055).
Methylselenic acid => Methaneselenol. 2 NADPH + 2 H+ + Methylselenic acid <=> 2 NADP+ + 2 H2O + Methaneselenol (R09372, EC 1.8.1.9). Catalysed by thioredoxin reductase (NADPH): trxB.

Name of this pathway: Selenocompound metabolism - Acinetobacter shaoyimingii
KEGG pathway asha00450
Class: Metabolism > Metabolism of other amino acids
